Thiamine metabolism in Sutterella megalosphaeroides
Subsystem of 2259134.3 (emmamglass/PATHGENN), a genome-scale metabolic model of Sutterella megalosphaeroides. It holds 8 reactions and 10 genes.
The model file names no subsystems; reactions are grouped by the subsystem or pathway that their identifiers have in BiGG, VMH, KEGG or MetaCyc, so a group may be only a fragment of its pathway.
Identifiers like sutt:SUTMEG_00440 are KEGG genes, often of other species, which seem to stand in for this genome's matching genes.

- Toxopyrimidine + ATP <=> ADP + H+ + 4-Amino-5-phosphomethyl-2-methylpyrimidine in the cytosol. Hydroxymethylpyrimidine Kinase (Phosphorylating) (EC 2.7.1.49), encoded by sutt:SUTMEG_00440.
- 4-Amino-5-phosphomethyl-2-methylpyrimidine + ATP <=> 4-Amino-2-methyl-5-diphosphomethylpyrimidine + ADP in the cytosol. Hydroxymethylpyrimidine Phosphokinase (EC 2.7.4.7), encoded by sutt:SUTMEG_00440.
- 4-Methyl-5--2-phosphoethyl-thiazole + H+ + 4-Amino-2-methyl-5-diphosphomethylpyrimidine <=> PPi + Thiamine phosphate in the cytosol. Tmp-Ppase (EC 2.5.1.3), encoded by sutt:SUTMEG_04720.
- Thiamine phosphate + H2O => Thiamin + Phosphate + H+ in the cytosol. Rxnqt-4191.D (EC 3.1.3.-, 3.1.3.100, 3.1.3.2), encoded by sutt:SUTMEG_16670 or psuu:Psuf_007680 or sutt:SUTMEG_19060 or llm:llmg_1854.
- TPP + H2O <=> Phosphate + H+ + Thiamine phosphate in the cytosol. Thiamin Diphosphate Phosphohydrolase (EC 3.6.1.15), encoded by psuu:Psuf_007680 or sutt:SUTMEG_19060.
- ATP + Thiamine phosphate => ADP + TPP in the cytosol. ATP:thiamin-phosphate phosphotransferase (EC 2.7.4.16), encoded by sutt:SUTMEG_03740 or msd:MYSTI_07307.
- Pyruvate + H+ + Glyceraldehyde3-phosphate => CO2 + 1-deoxy-D-xylulose5-phosphate in the cytosol. 1-Deoxy-D-Xylulose-5-Phosphate Synthase (EC 2.2.1.7), encoded by sutt:SUTMEG_07480.
- 4-Methyl-5--2-hydroxyethyl-thiazole + ATP <=> ADP + H+ + 4-Methyl-5--2-phosphoethyl-thiazole in the cytosol. Hydroxyethylthiazole Kinase (EC 2.7.1.50), encoded by sutt:SUTMEG_04730.

Genes: sutt:SUTMEG_16670, psuu:Psuf_007680, sutt:SUTMEG_19060, llm:llmg_1854, sutt:SUTMEG_00440, sutt:SUTMEG_04720, sutt:SUTMEG_03740, msd:MYSTI_07307, sutt:SUTMEG_07480, sutt:SUTMEG_04730